Tetrahydrofolate biosynthesis in Trypanosoma cruzi

Class: Cofactor biosynthesis. Proteins placed by automatic annotation (unreviewed entries).

Sub-pathway: 5,6,7,8-tetrahydrofolate from 7,8-dihydrofolate
Step 1 of 1: dihydrofolate reductase (EC 1.5.1.3); thymidylate synthase (EC 2.1.1.45). Genes: DHFR-TS (D3JL82), C4B63_30g231 (Q8T5T8)
  (6S)-5,6,7,8-tetrahydrofolate + NADP(+) = 7,8-dihydrofolate + NADPH + H(+) [RHEA:15009]
  dUMP + (6R)-5,10-methylene-5,6,7,8-tetrahydrofolate = 7,8-dihydrofolate + dTMP [RHEA:12104]

Not placed at a step:
Other members. Genes: DHFR-TS (A0A2P1AME0)
